D-ribose degradation in Salmonirosea aquatica

Class: Carbohydrate metabolism. Proteins placed by automatic annotation (unreviewed entries).

Sub-pathway: D-ribose 5-phosphate from beta-D-ribopyranose
Step 2 of 2: ribokinase (EC 2.7.1.15). Genes: rbsK (GBK04_12775, A0A7C9F6E6)
  D-ribose + ATP = D-ribose 5-phosphate + ADP + H(+) [RHEA:13697]
